One subsystem of EMBL GEMs Brachybacterium muris UCD AY4, a genome-scale metabolic model of Brachybacterium muris UCD AY4: 13 reactions and 14 genes.
The model file names no subsystems; reactions are grouped by the subsystem or pathway that their identifiers have in BiGG, VMH, KEGG or MetaCyc, so a group may be only a fragment of its pathway.

- CoA + S Succinyldihydrolipoamide → Succinyl-CoA + Dihydrolipoamide in the cytosol. Oxoglutarate dehydrogenase (dihydrolipoamide S-succinyltransferase) (EC 2.3.1.61), encoded by WP_017822496.1.
- ATP + CoA + Succinate ⇌ ADP + Phosphate + Succinyl-CoA in the cytosol. Succinyl-CoA synthetase (ADP-forming) (EC 6.2.1.5), encoded by WP_017822217.1 and WP_017822218.1.
- 2-Demethylmenaquinol 8 + Fumarate → 2-Demethylmenaquinone 8 + Succinate in the cytosol. Fumarate reductase (EC 1.3.99.1), encoded by WP_017823806.1 and WP_017823807.1 and WP_017823808.1 and WP_017823809.1.
- Fumarate + H2O ⇌ L-Malate in the cytosol. Fumarase (EC 4.2.1.2), encoded by WP_017824589.1.
- L-Malate + NAD+ ⇌ H+ + NADH + Oxaloacetate in the cytosol. Malate dehydrogenase (EC 1.1.1.37), encoded by WP_017824624.1.
- Acetyl-CoA + H2O + Oxaloacetate → Citrate + CoA + H+ in the cytosol. Citrate synthase (EC 2.3.3.3), encoded by WP_017822701.1.
- Citrate ⇌ Isocitrate in the cytosol. Aconitase (EC 4.2.1.3), encoded by WP_017823640.1.
- Isocitrate + NADP+ ⇌ 2-Oxoglutarate + CO2 + NADPH in the cytosol. Isocitrate dehydrogenase (NADP) (EC 1.1.1.42), encoded by WP_017824675.1.
- 2-Oxoglutarate + H+ → CO2 + Succinic semialdehyde in the cytosol. 2 oxoglutarate decarboxylase (EC 4.1.1.71), encoded by WP_017824039.1.
- L-Malate + Ubiquinone-8 → Oxaloacetate + Ubiquinol-8 in the cytosol. Malate dehydrogenase (ubiquinone 8 as acceptor), encoded by WP_017822857.1.
- L-Malate + Menaquinone 8 → Menaquinol 8 + Oxaloacetate in the cytosol. Malate dehydrogenase (menaquinone 8 as acceptor), encoded by WP_017822857.1.
- Fumarate + Menaquinol 8 → Menaquinone 8 + Succinate in the cytosol. Fumarate reductase, encoded by WP_017823806.1 and WP_017823807.1 and WP_017823808.1 and WP_017823809.1.
- FADH2 + Fumarate → FAD + Succinate in the cytosol. Succinate dehydrogenase (EC 1.3.5.1), encoded by WP_017823806.1 and WP_017823807.1 and WP_017823808.1 and WP_017823809.1.

Subsystem: Citric Acid Cycle